Glycerophospholipid metabolism in Caloranaerobacter azorensis H53214
Subsystem of Caloranaerobacter_azorensis_H53214_SEED_model (LuisSoares/MMinte), a genome-scale metabolic model of Caloranaerobacter azorensis H53214. It holds 8 reactions and 10 genes.
The model file names no subsystems; reactions are grouped by the subsystem or pathway that their identifiers have in BiGG, VMH, KEGG or MetaCyc, so a group may be only a fragment of its pathway.

reaction | equation | compartment | EC | gene rule | PMID
ethanolamine ammonia lyase acetaldehyde forming | Aminoethanol => NH3 + Acetaldehyde | cytosol_0 | 4.3.1.7 | fig|1156417.3.peg.1416 or RefSeq.1156417.3.AZTB01000032.CDS.13641.15089.rev | -
sn-Glycerol-3-phosphate:NADP+ 2-oxidoreductase | NADP + Glycerol-3-phosphate <=> NADPH + H+ + Glycerone-phosphate | cytosol_0 | 1.1.1.94 | fig|1156417.3.peg.2001 or fig|1156417.3.peg.2001 | -
sn-Glycerol-3-phosphate:NAD+ 2-oxidoreductase | NAD + Glycerol-3-phosphate <=> NADH + H+ + Glycerone-phosphate | cytosol_0 | 1.1.1.8, 1.1.1.94 | fig|1156417.3.peg.2001 or fig|1156417.3.peg.2001 | -
sn-Glycerol-3-phosphate:(acceptor) 2-oxidoreductase | FAD + H+ + Glycerol-3-phosphate <=> Glycerone-phosphate + FADH2 | cytosol_0 | 1.1.5.3, 1.1.99.5 | RefSeq.1156417.3.AZTB01000061.CDS.9123.10151.fwd or fig|1156417.3.peg.658 | -
Phosphatidylcholine:sterol O-acyltransferase | Sterol + Lecithin <=> 2-Lysolecithin + Steryl ester | cytosol_0 | 2.3.1.43 | fig|1156417.3.peg.79 or RefSeq.1156417.3.AZTB01000001.CDS.68301.69581.rev | -
CTP:ethanolamine-phosphate cytidylyltransferase | CTP + Phosphoethanolamine <=> PPi + CDPethanolamine | cytosol_0 | 2.7.7.14 | RefSeq.1156417.3.AZTB01000036.CDS.18464.19051.rev or fig|1156417.3.peg.1516 | -
CTP:choline-phosphate cytidylyltransferase | CTP + Phosphocholine <=> PPi + CDPcholine | cytosol_0 | 2.7.7.15 | RefSeq.1156417.3.AZTB01000012.CDS.26151.27578.rev | -
CTP:sn-glycerol-3-phosphate cytidylyltransferase | Glycerol-3-phosphate + CTP => PPi + CDPglycerol | cytosol_0 | 2.7.7.39 | unknown gene | -

Genes: fig|1156417.3.peg.1416, RefSeq.1156417.3.AZTB01000032.CDS.13641.15089.rev, fig|1156417.3.peg.2001, fig|1156417.3.peg.79, RefSeq.1156417.3.AZTB01000001.CDS.68301.69581.rev, RefSeq.1156417.3.AZTB01000036.CDS.18464.19051.rev, fig|1156417.3.peg.1516, RefSeq.1156417.3.AZTB01000061.CDS.9123.10151.fwd, fig|1156417.3.peg.658, RefSeq.1156417.3.AZTB01000012.CDS.26151.27578.rev